Protein homeostasis > ubiquitin-proteasome system > membrane-associated protein degradation > ER-associated protein degradation (ERAD) > substrate processing
Zea mays, MapMan bin assignment (PLAZA 5.0)

Identifier: 19.2.4.2.3
Parent bin: Protein homeostasis > ubiquitin-proteasome system > membrane-associated protein degradation > ER-associated protein degradation (ERAD)
Child terms with annotated genes: Protein homeostasis > ubiquitin-proteasome system > membrane-associated protein degradation > ER-associated protein degradation (ERAD) > substrate processing > E4 multiubiquitination enzyme (UFD2) (2); Protein homeostasis > ubiquitin-proteasome system > membrane-associated protein degradation > ER-associated protein degradation (ERAD) > substrate processing > ubiquitin-binding adaptor (UFD3) (1); Protein homeostasis > ubiquitin-proteasome system > membrane-associated protein degradation > ER-associated protein degradation (ERAD) > substrate processing > deglycosylating peptide:N-glycanase (PNG1) (1)

Protein homeostasis > ubiquitin-proteasome system > membrane-associated protein degradation > ER-associated protein degradation (ERAD) > substrate processing > E4 multiubiquitination enzyme (UFD2) (2):
- LOC103636597 (probable ubiquitin conjugation factor E4)
- LOC103639061 (probable ubiquitin conjugation factor E4)

Protein homeostasis > ubiquitin-proteasome system > membrane-associated protein degradation > ER-associated protein degradation (ERAD) > substrate processing > ubiquitin-binding adaptor (UFD3) (1):
- LOC100382771 (transducin family protein / WD-40 repeat family protein)

Protein homeostasis > ubiquitin-proteasome system > membrane-associated protein degradation > ER-associated protein degradation (ERAD) > substrate processing > deglycosylating peptide:N-glycanase (PNG1) (1):
- LOC100304380 (uncharacterized LOC100304380)
